Target: Ccnb1
Organism: Mus musculus (translated from human by orthology)
Evidence: text mining, prediction, high-throughput screens or automatic expansion of pathway diagrams; not curated as such by hand
Identifier: P24860
Protein name: G2/mitotic-specific cyclin-B1

Text-mined or predicted regulation:
- Msln (Mesothelin) acts on Ccnb1 [REACH; PMID 26899266, 31131683]
- Mybl2 (Myb-related protein B) induces transcription of Ccnb1 [ExTRI, GEREDB; PMID 15510213, 17242210, 19252525]
- Sp1 represses transcription of Ccnb1 [ExTRI, GEREDB, RegNetwork, TRED, DoRothEA confidence D; PMID 15710382, 15737644, 22036763]
- Creb1 (Cyclic AMP-responsive element-binding protein 1) represses transcription of Ccnb1 [GEREDB; PMID 19435810]
- Max (Protein max) represses transcription of Ccnb1 [ExTRI, GEREDB; PMID 8808703]
- Ncor2 induces transcription of Ccnb1 [ExTRI; PMID 22508987]
- Ppara (Peroxisome proliferator-activated receptor alpha) represses transcription of Ccnb1 [GEREDB; PMID 19748123]
- Ssrp1 (FACT complex subunit SSRP1) induces transcription of Ccnb1 [ExTRI; PMID 17242210]
- Tp73 (Tumor protein p73) represses transcription of Ccnb1 [ExTRI, GEREDB; PMID 15737644]
- Transcription factors without a cited paper, each regulates transcription of Ccnb1: Ets1, Fos, Mitf, Znf263 [PAZAR, DoRothEA confidence D]; Nfya [ReMap, DoRothEA confidence D]; Usf2 [RegNetwork, TRED, DoRothEA confidence D]
- Phosphorylation at Ser123 by Msln [REACH; PMID 26899266, 31131683]
- Phosphorylation at Ser130 by Msln [REACH; PMID 26899266, 31131683]
- Phosphorylation at Ser144 by Msln [REACH; PMID 31131683]